EMBL GEMs Pontibaca methylaminivorans DSM 21219: Glycine and Serine Metabolism
Organism: Pontibaca methylaminivorans DSM 21219
6 reactions and 6 genes.
The model file names no subsystems; reactions are grouped by the subsystem or pathway that their identifiers have in BiGG, VMH, KEGG or MetaCyc, so a group may be only a fragment of its pathway.

1. Alanine glyoxylate aminotransferase  irreversible (AGTi), EC 2.6.1.44
   L-Alanine + Glyoxylate <-> Glycine + Pyruvate  (cytosol)
   Genes: WP_076647590.1

2. Glycine hydroxymethyltransferase, reversible (GHMT2r), EC 2.1.2.1
   L-Serine + 5,6,7,8-Tetrahydrofolate <-> Glycine + H2O + 5,10-Methylenetetrahydrofolate  (cytosol)
   Genes: WP_076649458.1

3. Glycine C-acetyltransferase (GLYAT), EC 2.3.1.37
   Acetyl-CoA + Glycine <-> L-2-Amino-3-oxobutanoate + Coenzyme A  (cytosol)

4. Phosphoglycerate dehydrogenase (PGCD), EC 1.1.1.95
   3-Phospho-D-glycerate + Nicotinamide adenine dinucleotide -> 3-Phosphohydroxypyruvate + H+ + Nicotinamide adenine dinucleotide - reduced  (cytosol)
   Genes: WP_076649500.1

5. Phosphoserine transaminase (PSERT), EC 2.6.1.52
   3-Phosphohydroxypyruvate + L-Glutamate -> 2-Oxoglutarate + O-Phospho-L-serine  (cytosol)
   Genes: WP_076649021.1

6. L-serine deaminase (SERD_L), EC 4.3.1.19
   L-Serine -> Ammonium + Pyruvate  (cytosol)
   Genes: WP_076646373.1 or WP_076649439.1

Genes: WP_076647590.1, WP_076649458.1, WP_076649500.1, WP_076649021.1, WP_076646373.1, WP_076649439.1